AMP biosynthesis via de novo pathway in Nitrospira lenta

Class: Purine metabolism. Proteins placed by automatic annotation (unreviewed entries).

Sub-pathway: AMP from IMP
Step 1 of 2: adenylosuccinate synthase (EC 6.3.4.4). Genes: purA (NITLEN_40384, A0A330LA03)
  IMP + L-aspartate + GTP = N(6)-(1,2-dicarboxyethyl)-AMP + GDP + phosphate + 2 H(+) [RHEA:15753]
Step 2 of 2: adenylosuccinate lyase (EC 4.3.2.2). Genes: purB (NITLEN_80149, A0A330LAI3)
  (2S)-2-[5-amino-1-(5-phospho-beta-D-ribosyl)imidazole-4-carboxamido]succinate = 5-amino-1-(5-phospho-beta-D-ribosyl)imidazole-4-carboxamide + fumarate [RHEA:23920]
  N(6)-(1,2-dicarboxyethyl)-AMP = fumarate + AMP [RHEA:16853]
